One subsystem of EMBL GEMs Duganella zoogloeoides ATCC 25935, a genome-scale metabolic model of Duganella zoogloeoides ATCC 25935: 14 reactions and 16 genes.
The model file names no subsystems; reactions are grouped by the subsystem or pathway that their identifiers have in BiGG, VMH, KEGG or MetaCyc, so a group may be only a fragment of its pathway.

reaction | equation | compartment | EC | gene rule | PMID
Alkaline phosphatase  Dihydroneopterin | 2-Amino-4-hydroxy-6-(erythro-1,2,3-trihydroxypropyl)dihydropteridine triphosphate + 3 H2O → Dihydroneopterin + 2 H+ + 3 Phosphate | cytosol | 3.1.3.1 | F460_RS0109820 [WP_019921532_1] or F460_RS0109825 [WP_019921533_1] | -
Glycolaldehyde dehydrogenase | Glycolaldehyde + H2O + Nicotinamide adenine dinucleotide → Glycolate + 2 H+ + Nicotinamide adenine dinucleotide - reduced | cytosol | 1.2.1.21 | F460_RS0109645 [WP_026637228_1] | -
2-amino-4-hydroxy-6-hydroxymethyldihydropteridine diphosphokinase | ATP + 2 Amino 4 hydroxy 6 hydroxymethyl 7 8 dihydropteridine → AMP + H+ + 2 Amino 4 hydroxy 6 hydroxymethyl 7 8 dihydropteridine diphosphate | cytosol | - | folK [WP_019923770_1] | -
Dihydropteroate synthase | 4-Aminobenzoate + 2 Amino 4 hydroxy 6 hydroxymethyl 7 8 dihydropteridine diphosphate → Dihydropteroate + Diphosphate | cytosol | 2.5.1.15 | folP [WP_019922149_1] or folK [WP_019923770_1] | -
Dihydrofolate reductase | 7,8-Dihydrofolate + Nicotinamide adenine dinucleotide phosphate ⇌ Nicotinamide adenine dinucleotide phosphate - reduced + Folate | cytosol | - | F460_RS0106085 [WP_019920802_1] | -
Folate reductase | Nicotinamide adenine dinucleotide phosphate - reduced + Folate → 7,8-Dihydrofolate + Nicotinamide adenine dinucleotide phosphate | cytosol | 1.5.1.3 | F460_RS0106085 [WP_019920802_1] | -
5 formethyltetrahydrofolate cyclo ligase | 5-Formyltetrahydrofolate + ATP → ADP + 5,10-Methenyltetrahydrofolate + Phosphate | cytosol | 6.3.3.2 | F460_RS0126245 [WP_084670234_1] | -
Methenyltetrahydrofolate cyclohydrolase | H2O + 5,10-Methenyltetrahydrofolate ⇌ 10-Formyltetrahydrofolate + H+ | cytosol | 3.5.4.9 | folD [WP_026637488_1] | -
Formyltetrahydrofolate deformylase | 10-Formyltetrahydrofolate + H2O → Formate + H+ + 5,6,7,8-Tetrahydrofolate | cytosol | 3.5.1.10 | purU [WP_019922001_1] | -
Glycine Cleavage System | Glycine + Nicotinamide adenine dinucleotide + 5,6,7,8-Tetrahydrofolate → CO2 + 5,10-Methylenetetrahydrofolate + Nicotinamide adenine dinucleotide - reduced + Ammonium | cytosol | 2.1.2.10 | gcvT [WP_019919737_1] and gcvH [WP_019919738_1] and gcvP [WP_019919739_1] and lpdA [WP_019922959_1] | -
Methylenetetrahydrofolate dehydrogenase (NADP) | 5,10-Methylenetetrahydrofolate + Nicotinamide adenine dinucleotide phosphate ⇌ 5,10-Methenyltetrahydrofolate + Nicotinamide adenine dinucleotide phosphate - reduced | cytosol | 1.5.1.5 | folD [WP_026637488_1] | -
Tetrahydrofolate aminomethyltransferase | H2O + 5,10-Methenyltetrahydrofolate → 5-Formyltetrahydrofolate + H+ | cytosol | 2.1.2.10 | F460_RS0104800 [WP_019920551_1] | -
Methylenetetrahydrofolate dehydrogenase  NAD | 5,10-Methylenetetrahydrofolate + Nicotinamide adenine dinucleotide → 5,10-Methenyltetrahydrofolate + Nicotinamide adenine dinucleotide - reduced | cytosol | 1.5.1.15 | F460_RS0114290 [WP_019922408_1] | -
5 10 methylenetetrahydrofolatereductase  NADPH | 2 H+ + 5,10-Methylenetetrahydrofolate + Nicotinamide adenine dinucleotide phosphate - reduced → 5-Methyltetrahydrofolate + Nicotinamide adenine dinucleotide phosphate | cytosol | 1.5.1.20 | metF [WP_019924736_1] | -

Subsystem: Folate Metabolism